Hexose metabolism in Eragrostis curvula

Class: Carbohydrate metabolism. Proteins placed by automatic annotation (unreviewed entries).

Member: aldose 1-epimerase (EC 5.1.3.3). Genes: EJB05_38542 (A0A5J9SGT3), EJB05_50717 (A0A5J9SXJ6), EJB05_37662 (A0A5J9TS50), EJB05_37658 (A0A5J9TS51), EJB05_37661 (A0A5J9TSA8), EJB05_21138 (A0A5J9V0X3), EJB05_22981 (A0A5J9V5A3), EJB05_06379 (A0A5J9WHH0)
  alpha-D-glucose = beta-D-glucose [RHEA:10264]
Member: hexokinase (EC 2.7.1.1); glucokinase (EC 2.7.1.2). Genes: EJB05_33135 (A0A5J9U1S6), EJB05_33126 (A0A5J9U248), EJB05_35278 (A0A5J9U668), EJB05_36758 (A0A5J9UA71), EJB05_31070 (A0A5J9UDK5), EJB05_16556 (A0A5J9VEZ4), EJB05_17027 (A0A5J9VGE6), EJB05_17151 (A0A5J9VGJ4)
  D-glucose + ATP = D-glucose 6-phosphate + ADP + H(+) [RHEA:17825]
  a D-hexose + ATP = a D-hexose 6-phosphate + ADP + H(+) [RHEA:22740]
  D-fructose + ATP = D-fructose 6-phosphate + ADP + H(+) [RHEA:16125]
Other members. Genes: EJB05_37665 (A0A5J9TS44), EJB05_37660 (A0A5J9TTR2)
